Lipid IV(A) biosynthesis in Leeuwenhoekiella nanhaiensis

Class: Glycolipid biosynthesis. Proteins placed by automatic annotation (unreviewed entries).

Sub-pathway: lipid IV(A) from (3R)-3-hydroxytetradecanoyl-[acyl-carrier-protein] and UDP-N-acetyl-alpha-D-glucosamine
Step 2 of 6: UDP-3-O-acyl-N-acetylglucosamine deacetylase (EC 3.5.1.108); 3-hydroxyacyl-[acyl-carrier-protein] dehydratase (EC 4.2.1.59). Genes: lpxC (CJ305_03900, A0A2G1VTM4)
  a UDP-3-O-[(3R)-3-hydroxyacyl]-N-acetyl-alpha-D-glucosamine + H2O = a UDP-3-O-[(3R)-3-hydroxyacyl]-alpha-D-glucosamine + acetate [RHEA:67816]
  a (3R)-hydroxyacyl-[ACP] = a (2E)-enoyl-[ACP] + H2O [RHEA:13097]
Step 6 of 6: tetraacyldisaccharide 4'-kinase (EC 2.7.1.130). Genes: lpxK (CJ305_17010, A0A2G1VMK1)
  a lipid A disaccharide + ATP = a lipid IVA + ADP + H(+) [RHEA:67840]
